Metabolism of polyamines

Organism: Danio rerio
Source: Reactome R-DRE-351202; GO: polyamine metabolic process (GO:0006595)

Inferred computationally, by protein orthology, from the curated human pathway; names of forms and residue numbers follow that pathway's proteins.

PMID: 12686127, 15784477, 11564948

Parent pathway: Amino acid and derivative metabolism
Sub-pathways:
- Regulation of ornithine decarboxylase (ODC)
- Interconversion of polyamines
- Agmatine biosynthesis

Steps in order:

Step 1: ODC dimerizes
Equation: 2 PXLP-K69-ODC1 → PXLP-K69-ODC1 dimer
Location: cytosol
Enzyme or catalyst: PXLP-K69-ODC1, ornithine decarboxylase activator activity
Inhibited by: ODC:OAZ complex
Where:
  PXLP-K69-ODC1: with N6-pyridoxal phosphate-L-lysine at 69
  PXLP-K69-ODC1 dimer = complex of 2 PXLP-K69-ODC1
  ODC:OAZ complex = complex of PXLP-K69-ODC1, OAZ
  OAZ = any of oaz1a, oaz2a(1-189), Homologues of OAZ3
  Homologues of OAZ3 = any of oaz2a(1-235), oaz2b
PMID: 10623504
Leads to: step 2

Step 2: ornithine => putrescine + CO2
Equation: H+ + L-Orn → Putrescine + CO2
Location: cytosol
Enzyme or catalyst: PXLP-K69-ODC1 dimer, ornithine decarboxylase activity (EC 4.1.1.17)
Where:
  L-Orn = L-ornithinium(1+)
  Putrescine = 1,4-butanediammonium
PMID: 17407445, 10623504
Leads to: step 4

Step 3: S-Adenosyl methionine <=> Decarboxylated-Adenosyl methionine + CO2
Equation: SAM + H+ → SAM + CO2
Location: cytosol
Enzyme or catalyst: AMD1(1-67) (amd1), adenosylmethionine decarboxylase activity (EC 4.1.1.50)
Where:
  SAM = S-adenosyl-L-methionine zwitterion
PMID: 11583147, 10029540
Follows, from another pathway: MAT1A multimers transfer Ado from ATP to L-Met (in Sulfur amino acid metabolism)
Leads to: step 5, step 4

Step 4: Putrescine + dc-Adenosyl methionine => Spermidine + 5'-methylthioadenosine
Equation: Putrescine + SAM → MTAD + SPM + H+
Location: cytosol
Enzyme or catalyst: SRM, spermidine synthase activity (EC 2.5.1.16)
Where:
  MTAD = 5'-S-methyl-5'-thioadenosine
  SPM = spermidine(3+)
PMID: 17585781, 2069720
Follows, from another pathway: agmatine + H2O => urea + putrescine (in Agmatine biosynthesis)
Leads to: step 5
Leads on, in another pathway, to: Spermidine => N-acetylated spermidine (in Interconversion of polyamines); MTA is cleaved and phosphorylated (in Methionine salvage pathway)

Step 5: dc-Adenosyl methionine + Spermidine => Spermine + 5'-methylthioadenosine
Equation: SPM + SAM → SPN + MTAD + H+
Location: cytosol
Enzyme or catalyst: SMS, spermine synthase activity (EC 2.5.1.22)
Where:
  SPN = spermine(4+)
PMID: 18367445, 7546290
Leads on, in another pathway, to: MTA is cleaved and phosphorylated (in Methionine salvage pathway); Spermine => N-acetylated spermine (in Interconversion of polyamines)

Participating genes (sub-pathways included) (44): A8E7N8, adrm1, agmat, amd1, azin1b, nqo1, oaz1a, oaz2a, oaz2b, odc1, paox, psma1, psma2a, psma2b, psma3, psma4, psma5, psma6a, psmb1, psmb13a, psmb2, psmb3, psmb5, psmb6, psmc1a, psmc2, psmc3, psmc4, psmc5, psmc6, psmd1, psmd11b, psmd12, psmd13, psmd14, psmd3, psmd6, psmd7, psmd8, sat1a.1, sat1a.2, smox, sms, srm